A KEGG organism pathway
Organism: Hujiaoplasma nucleasis (Prokaryotes > Bacteria > Mycoplasmatota > Hujiaoplasma)
Projected from a reference pathway through KEGG orthologs, so not all of it need apply to this organism.

Genes:
  HF295_00640: HPr family phosphocarrier protein [K02784]

This pathway is Phosphotransferase system (PTS) - Hujiaoplasma nucleasis.
KEGG pathway tbk02060
Class: Environmental Information Processing > Membrane transport
